Protein glycosylation in Mobilicoccus pelagius NBRC 104925

Class: Protein modification. Proteins placed by automatic annotation (unreviewed entries).

Other members. Genes: pmt (MOPEL_078_00840, H5USI7)
